EMBL GEMs Nakamurella panacisegetis P4 7 KCTC 19426 CECT 7604: Carbohydrates and related molecules
Organism: Nakamurella panacisegetis P4 7 KCTC 19426 CECT 7604
8 reactions and 6 genes.
The model file names no subsystems; reactions are grouped by the subsystem or pathway that their identifiers have in BiGG, VMH, KEGG or MetaCyc, so a group may be only a fragment of its pathway.

reaction | equation | compartment | EC | gene rule | PMID
Alpha amylase | Starch => Dextrin | extracellular space | 3.2.1.1 | WP_090477599.1 | -
Aldehyde dehydrogenase  propanal  NAD | H2O + NAD+ + Propanal => 2 H+ + NADH + Propionate (n-C3:0) | cytosol | - | WP_090476617.1 | -
Arabinose reductase | L-Arabinose + H+ + NADPH <=> NADP+ + L Arabinitol | cytosol | 1.1.1.2, 1.1.1.21 | WP_090477650.1 | -
Glyoxalate carboligase | 2 Glyoxylate + H+ => CO2 + 2 Hydroxy 3 oxopropanoate | cytosol | 4.1.1.47 | WP_090474616.1 | -
2 hydroxy 3 oxopropionate reductase  NAD | (R)-Glycerate + NAD+ <=> H+ + NADH + 2 Hydroxy 3 oxopropanoate | cytosol | 1.1.1, 1.1.1.60 | - | -
Inositol catabolic reactions  lumped | ATP + 2-Inosose => ADP + Dihydroxyacetone phosphate + 2 H+ + Malonate semialdehyde | cytosol | - | - | -
Alpha N arabinofuranosidase | 3 H2O + Alpha L Arabinan => 3 L-Arabinose | extracellular space | - | WP_090480358.1 | -
Maltodextrin glucosidase  dextrin | 2 H2O + Dextrin => 2 D-Glucose | cytosol | - | WP_090475708.1 | -

Genes: WP_090477599.1, WP_090476617.1, WP_090477650.1, WP_090474616.1, WP_090480358.1, WP_090475708.1